Organism: Nitrososphaera viennensis EN76. Proteins placed by automatic annotation (unreviewed entries).

Sub-pathway: chorismate from D-erythrose 4-phosphate and phosphoenolpyruvate
Step 3 of 7: 3-dehydroquinate dehydratase (EC 4.2.1.10). Genes: aroD (NVIE_005780, A0A060HHF2)
  3-dehydroquinate = 3-dehydroshikimate + H2O [RHEA:21096]
Step 4 of 7: shikimate dehydrogenase (NADP(+)) (EC 1.1.1.25). Genes: aroE (NVIE_0587, A0A060HDI1)
  shikimate + NADP(+) = 3-dehydroshikimate + NADPH + H(+) [RHEA:17737]
Step 5 of 7: shikimate kinase (EC 2.7.1.71). Genes: aroK (NVIE_005770, A0A060HGS3)
  shikimate + ATP = 3-phosphoshikimate + ADP + H(+) [RHEA:13121]
Step 6 of 7: 3-phosphoshikimate 1-carboxyvinyltransferase (EC 2.5.1.19). Genes: aroA (NVIE_005760, A0A060HNJ7)
  3-phosphoshikimate + phosphoenolpyruvate = 5-O-(1-carboxyvinyl)-3-phosphoshikimate + phosphate [RHEA:21256]
Step 7 of 7: chorismate synthase (EC 4.2.3.5). Genes: aroC (NVIE_005750, A0A060HMH8)
  5-O-(1-carboxyvinyl)-3-phosphoshikimate = chorismate + phosphate [RHEA:21020]

Pathway: chorismate biosynthesis (metabolic intermediate biosynthesis) in Nitrososphaera viennensis EN76.
